# RNA processing > RNA surveillance > exosome complex > EXO9 core complex > component RRP4

Organism: Amborella trichopoda
Source: MapMan bin assignment (PLAZA 5.0)

Genes assigned to this bin (1):
- ATR0626G226

Identifier: 16.4.1.1.7
Parent bin: RNA processing > RNA surveillance > exosome complex > EXO9 core complex
